One subsystem of EMBL GEMs Methylobacillus rhizosphaerae Ca 68, a genome-scale metabolic model of Methylobacillus rhizosphaerae Ca 68: 22 reactions and 20 genes.
The model file names no subsystems; reactions are grouped by the subsystem or pathway that their identifiers have in BiGG, VMH, KEGG or MetaCyc, so a group may be only a fragment of its pathway.

- L-Aspartate + GTP + IMP -> N6-(1,2-Dicarboxyethyl)-AMP + GDP + 2 H+ + Phosphate in the cytosol. Adenylosuccinate synthase (EC 6.3.4.4), encoded by WP_089375557.1.
- N6-(1,2-Dicarboxyethyl)-AMP <-> AMP + Fumarate in the cytosol. Adenylsuccinate lyase (EC 4.3.2.2), encoded by WP_089374885.1.
- (S)-2-[5-Amino-1-(5-phospho-D-ribosyl)imidazole-4-carboxamido]succinate <-> 5-Amino-1-(5-Phospho-D-ribosyl)imidazole-4-carboxamide + Fumarate in the cytosol. Adenylosuccinate lyase (EC 4.3.2.2), encoded by WP_089374885.1.
- 10-Formyltetrahydrofolate + 5-Amino-1-(5-Phospho-D-ribosyl)imidazole-4-carboxamide <-> 5-Formamido-1-(5-phospho-D-ribosyl)imidazole-4-carboxamide + 5,6,7,8-Tetrahydrofolate in the cytosol. Phosphoribosylaminoimidazolecarboxamide formyltransferase (EC 2.1.2.3), encoded by WP_089375769.1.
- H2O + IMP <-> 5-Formamido-1-(5-phospho-D-ribosyl)imidazole-4-carboxamide in the cytosol. IMP cyclohydrolase (EC 3.5.4.10), encoded by WP_089375769.1.
- L-Aspartate + Carbamoyl phosphate -> N-Carbamoyl-L-aspartate + H+ + Phosphate in the cytosol. Aspartate carbamoyltransferase (EC 2.1.3.2), encoded by WP_089374563.1.
- (S)-Dihydroorotate + H2O <-> N-Carbamoyl-L-aspartate + H+ in the cytosol. Dihydroorotase (EC 3.5.2.3), encoded by WP_089374438.1 or WP_089374562.1.
- ATP + L-Glutamine + H2O + UTP -> ADP + CTP + L-Glutamate + 2 H+ + Phosphate in the cytosol. CTP synthase (glutamine) (EC 6.3.4.2), encoded by WP_089376114.1.
- (S)-Dihydroorotate + Ubiquinone-8 -> Orotate + Ubiquinol-8 in the cytosol. Dihydoorotic acid dehydrogenase (quinone8), encoded by WP_089375659.1.
- Orotidine 5'-phosphate + Diphosphate <-> Orotate + 5-Phospho-alpha-D-ribose 1-diphosphate in the cytosol. Orotate phosphoribosyltransferase (EC 2.4.2.10), encoded by WP_089374302.1.
- L-Glutamine + H2O + 5-Phospho-alpha-D-ribose 1-diphosphate -> L-Glutamate + Diphosphate + 5-Phospho-beta-D-ribosylamine in the cytosol. Glutamine phosphoribosyldiphosphate amidotransferase (EC 2.4.2.14), encoded by WP_089374756.1.
- ATP + Glycine + 5-Phospho-beta-D-ribosylamine <-> ADP + N1-(5-Phospho-D-ribosyl)glycinamide + H+ + Phosphate in the cytosol. Phosphoribosylglycinamide synthase (EC 6.3.4.13), encoded by WP_089375770.1.
- ATP + Formate + N1-(5-Phospho-D-ribosyl)glycinamide -> ADP + N2-Formyl-N1-(5-phospho-D-ribosyl)glycinamide + H+ + Phosphate in the cytosol. GAR transformylase-T (EC 2.1.2.-), encoded by WP_089376222.1.
- ATP + N2-Formyl-N1-(5-phospho-D-ribosyl)glycinamide + L-Glutamine + H2O -> ADP + 2-(Formamido)-N1-(5-phospho-D-ribosyl)acetamidine + L-Glutamate + H+ + Phosphate in the cytosol. Phosphoribosylformylglycinamidine synthase (EC 6.3.5.3), encoded by WP_089375050.1.
- ATP + 2-(Formamido)-N1-(5-phospho-D-ribosyl)acetamidine -> ADP + 5-amino-1-(5-phospho-D-ribosyl)imidazole + 2 H+ + Phosphate in the cytosol. Phosphoribosylaminoimidazole synthase (EC 6.3.3.1), encoded by WP_089375203.1.
- (S)-Dihydroorotate + Menaquinone 8 -> Menaquinol 8 + Orotate in the cytosol. Dihydroorotic acid (menaquinone-8), encoded by WP_089375659.1.
- (S)-Dihydroorotate + O2 -> Hydrogen peroxide + Orotate in the cytosol. Dihydoorotic acid dehydrogenase  irreversible (EC 1.3.99.11), encoded by WP_089375659.1.
- H2O + IMP + NAD+ -> H+ + NADH + Xanthosine 5'-phosphate in the cytosol. IMP dehydrogenase (EC 1.1.1.205), encoded by WP_089374368.1 or WP_089374948.1.
- ATP + Ammonium + Xanthosine 5'-phosphate -> AMP + GMP + 2 H+ + Diphosphate in the cytosol. GMP synthase (EC 6.3.5.2), encoded by WP_089376354.1.
- ATP + L-Glutamine + H2O + Xanthosine 5'-phosphate -> AMP + L-Glutamate + GMP + 2 H+ + Diphosphate in the cytosol. GMP synthase (EC 6.3.5.2), encoded by WP_089374949.1 or WP_089376354.1.
- H+ + Orotidine 5'-phosphate -> CO2 + UMP in the cytosol. Orotidine-5'-phosphate decarboxylase (EC 4.1.1.23), encoded by WP_089375017.1.
- 5-amino-1-(5-phospho-D-ribosyl)imidazole-4-carboxylate + L-Aspartate + ATP -> (S)-2-[5-Amino-1-(5-phospho-D-ribosyl)imidazole-4-carboxamido]succinate + ADP + H+ + Phosphate in the cytosol. Phosphoribosylaminoimidazolesuccinocarboxamide synthase (EC 6.3.2.6), encoded by WP_089374608.1.

Genes: WP_089374885.1, WP_089375557.1, WP_089375769.1, WP_089374563.1, WP_089376114.1, WP_089375659.1, WP_089374438.1, WP_089374562.1, WP_089376222.1, WP_089374756.1, WP_089376354.1, WP_089374949.1, WP_089374368.1, WP_089374948.1, WP_089375017.1, WP_089374302.1, WP_089375770.1, WP_089375203.1, WP_089374608.1, WP_089375050.1

Subsystem: Purine and Pyrimidine Biosynthesis